One subsystem of Gut microbiome atlas model msp_0346, a genome-scale metabolic model of Lachnoclostridium sp. SNUG30386 / [Clostridium] sp. CAG:43 (metagenomic species pangenome msp_0346): 6 reactions.
The model file names no subsystems; reactions are grouped by the subsystem or pathway that their identifiers have in BiGG, VMH, KEGG or MetaCyc, so a group may be only a fragment of its pathway.

1. ATP:D-glucose 6-phosphotransferase, EC 2.7.1.1, 2.7.1.2
   ATP + D-Glucose => ADP + D-glucose-6-phosphate  (cytosol)

2. 1D-myo-Inositol 3-phosphate phosphahydrolase, EC 3.1.3.25
   H2O + Inositol 3-phosphate => Phosphate + H+ + L-Inositol  (cytosol)

3. dTTP:alpha-D-glucose-1-phosphate thymidylyltransferase, EC 2.7.7.24, 2.7.7.33
   Glucose-1-phosphate + TTP <=> PPi + dTDPglucose  (cytosol)

4. dTDPglucose 4,6-hydro-lyase, EC 4.2.1.46
   dTDPglucose => H2O + dTDP-4-oxo-6-deoxy-D-glucose  (cytosol)

5. dTDP-4-dehydro-6-deoxy-D-glucose 3,5-epimerase, EC 5.1.3.13
   dTDP-4-oxo-6-deoxy-D-glucose <=> dTDP-4-oxo-L-rhamnose  (cytosol)

6. dTDP-6-deoxy-L-mannose:NADP+ 4-oxidoreductase, EC 1.1.1.133
   NADPH + H+ + dTDP-4-oxo-L-rhamnose => NADP + dTDP-rhamnose  (cytosol)

Subsystem: Streptomycin biosynthesis